Organism: Ruegeria faecimaris. Proteins placed by automatic annotation (unreviewed entries).

Sub-pathway: L-homocysteine from S-adenosyl-L-homocysteine
Step 1 of 1: adenosylhomocysteinase (EC 3.13.2.1). Genes: ahcY (SAMN06265380_106107, A0A521DIS2)
  S-adenosyl-L-homocysteine + H2O = L-homocysteine + adenosine [RHEA:21708]

Pathway: L-homocysteine biosynthesis (amino-acid biosynthesis) in Ruegeria faecimaris.
